Aeromonas_bestiarum_S23_bc23_testmultiplegenomes (TheMEMOLab/SalmonMicrobialGenomeAtlas_SMGA): Glycerolipid metabolism
Organism: Aeromonas bestiarum
4 reactions and 8 genes.
The model file names no subsystems; reactions are grouped by the subsystem or pathway that their identifiers have in BiGG, VMH, KEGG or MetaCyc, so a group may be only a fragment of its pathway.

- ATP + Glycerol => H+ + ADP + Glycerol 3-phosphate in the cytosol. ATP glycerol 3 phosphotransferase (EC 2.7.1.30), encoded by Aeromonas_bestiarum_S23_bc23__testmultiplegenomes.RAST.CDS.1939.
- Nicotinamide adenine dinucleotide + Glycerol <=> H+ + Nicotinamide adenine dinucleotide - reduced + Dihydroxyacetone in the cytosol. glycerol NAD plus 2 oxidoreductase (EC 1.1.1.6), encoded by Aeromonas_bestiarum_S23_bc23__testmultiplegenomes.RAST.CDS.3992 or Aeromonas_bestiarum_S23_bc23__testmultiplegenomes.RAST.CDS.1256.
- Nicotinamide adenine dinucleotide + Glycerol <=> H+ + Nicotinamide adenine dinucleotide - reduced + D-Glyceraldehyde in the cytosol. Glycerol NAD plus oxidoreductase (EC 1.1.1.-, 1.1.1.1, 1.1.1.21), encoded by Aeromonas_bestiarum_S23_bc23__testmultiplegenomes.RAST.CDS.981 or Aeromonas_bestiarum_S23_bc23__testmultiplegenomes.RAST.CDS.2145.
- H2O + Nicotinamide adenine dinucleotide + D-Glyceraldehyde => 2 H+ + Nicotinamide adenine dinucleotide - reduced + glyc_R in the cytosol. D Glyceraldehyde NAD plus oxidoreductase (EC 1.2.1.3), encoded by Aeromonas_bestiarum_S23_bc23__testmultiplegenomes.RAST.CDS.3521 or Aeromonas_bestiarum_S23_bc23__testmultiplegenomes.RAST.CDS.2421 or Aeromonas_bestiarum_S23_bc23__testmultiplegenomes.RAST.CDS.2091.

Genes: Aeromonas_bestiarum_S23_bc23__testmultiplegenomes.RAST.CDS.1939, Aeromonas_bestiarum_S23_bc23__testmultiplegenomes.RAST.CDS.3992, Aeromonas_bestiarum_S23_bc23__testmultiplegenomes.RAST.CDS.1256, Aeromonas_bestiarum_S23_bc23__testmultiplegenomes.RAST.CDS.981, Aeromonas_bestiarum_S23_bc23__testmultiplegenomes.RAST.CDS.2145, Aeromonas_bestiarum_S23_bc23__testmultiplegenomes.RAST.CDS.3521, Aeromonas_bestiarum_S23_bc23__testmultiplegenomes.RAST.CDS.2421, Aeromonas_bestiarum_S23_bc23__testmultiplegenomes.RAST.CDS.2091